A KEGG organism pathway
Organism: Polystyrenella longa (Prokaryotes > Bacteria > Planctomycetota > Polystyrenella)
Projected from a reference pathway through KEGG orthologs, so not all of it need apply to this organism.
Only part of this genome's gene assignments is listed here.

Reaction sequence 1:
1) 5-Phospho-alpha-D-ribose 1-diphosphate + L-Glutamine => 5-Phosphoribosylamine. 5-Phosphoribosylamine + Diphosphate + L-Glutamate <=> L-Glutamine + 5-Phospho-alpha-D-ribose 1-diphosphate + H2O (R01072, EC 2.4.2.14). Catalysed by amidophosphoribosyltransferase: purF (Pla110_27490).
2) 5-Phosphoribosylamine => 5'-Phosphoribosylglycinamide. ATP + 5-Phosphoribosylamine + Glycine <=> ADP + Orthophosphate + 5'-Phosphoribosylglycinamide (R04144, EC 6.3.4.13). Catalysed by phosphoribosylamine---glycine ligase: purD (Pla110_28770).
3) 5'-Phosphoribosylglycinamide => 5'-Phosphoribosyl-N-formylglycinamide. 10-Formyltetrahydrofolate + 5'-Phosphoribosylglycinamide <=> Tetrahydrofolate + 5'-Phosphoribosyl-N-formylglycinamide (R04325, EC 2.1.2.2). Catalysed by phosphoribosylglycinamide formyltransferase 1: purN (Pla110_39130).
4) 5'-Phosphoribosyl-N-formylglycinamide => 2-(Formamido)-N1-(5'-phosphoribosyl)acetamidine. ATP + 5'-Phosphoribosyl-N-formylglycinamide + L-Glutamine + H2O <=> ADP + Orthophosphate + 2-(Formamido)-N1-(5'-phosphoribosyl)acetamidine + L-Glutamate (R04463, EC 6.3.5.3). Catalysed by phosphoribosylformylglycinamidine synthase subunit PurQ / glutaminase: Pla110_34240, purQ (Pla110_35830); phosphoribosylformylglycinamidine synthase subunit PurSL: purL (Pla110_11340).
5) 2-(Formamido)-N1-(5'-phosphoribosyl)acetamidine => Aminoimidazole ribotide. ATP + 2-(Formamido)-N1-(5'-phosphoribosyl)acetamidine <=> ADP + Orthophosphate + Aminoimidazole ribotide (R04208, EC 6.3.3.1). Catalysed by phosphoribosylformylglycinamidine cyclo-ligase: purM (Pla110_32330).
6) Aminoimidazole ribotide => 5-Carboxyamino-1-(5-phospho-D-ribosyl)imidazole. ATP + Aminoimidazole ribotide + HCO3- <=> ADP + Orthophosphate + 5-Carboxyamino-1-(5-phospho-D-ribosyl)imidazole (R07404, EC 6.3.4.18). Catalysed by 5-(carboxyamino)imidazole ribonucleotide synthase: purK (Pla110_39310).
7) 5-Carboxyamino-1-(5-phospho-D-ribosyl)imidazole <=> 1-(5-Phospho-D-ribosyl)-5-amino-4-imidazolecarboxylate (R07405, EC 5.4.99.18). Catalysed by 5-(carboxyamino)imidazole ribonucleotide mutase: purE (Pla110_39320).
8) 1-(5-Phospho-D-ribosyl)-5-amino-4-imidazolecarboxylate <=> 1-(5'-Phosphoribosyl)-5-amino-4-(N-succinocarboxamide)-imidazole. ATP + 1-(5-Phospho-D-ribosyl)-5-amino-4-imidazolecarboxylate + L-Aspartate <=> ADP + Orthophosphate + 1-(5'-Phosphoribosyl)-5-amino-4-(N-succinocarboxamide)-imidazole (R04591, EC 6.3.2.6). Catalysed by phosphoribosylaminoimidazole-succinocarboxamide synthase: purC (Pla110_35250).
9) 1-(5'-Phosphoribosyl)-5-amino-4-(N-succinocarboxamide)-imidazole <=> 1-(5'-Phosphoribosyl)-5-amino-4-imidazolecarboxamide. 1-(5'-Phosphoribosyl)-5-amino-4-(N-succinocarboxamide)-imidazole <=> Fumarate + 1-(5'-Phosphoribosyl)-5-amino-4-imidazolecarboxamide (R04559, EC 4.3.2.2). Catalysed by adenylosuccinate lyase: purB (Pla110_04350).
10) 1-(5'-Phosphoribosyl)-5-amino-4-imidazolecarboxamide => 1-(5'-Phosphoribosyl)-5-formamido-4-imidazolecarboxamide. 10-Formyltetrahydrofolate + 1-(5'-Phosphoribosyl)-5-amino-4-imidazolecarboxamide <=> Tetrahydrofolate + 1-(5'-Phosphoribosyl)-5-formamido-4-imidazolecarboxamide (R04560, EC 2.1.2.3). Catalysed by phosphoribosylaminoimidazolecarboxamide formyltransferase / IMP cyclohydrolase: purH (Pla110_04800).
11) 1-(5'-Phosphoribosyl)-5-formamido-4-imidazolecarboxamide <=> IMP. IMP + H2O <=> 1-(5'-Phosphoribosyl)-5-formamido-4-imidazolecarboxamide (R01127, EC 3.5.4.10). Catalysed by phosphoribosylaminoimidazolecarboxamide formyltransferase / IMP cyclohydrolase: purH.

Reaction sequence 2:
1) IMP => Xanthosine 5'-phosphate. IMP + NAD+ + H2O <=> Xanthosine 5'-phosphate + NADH + H+ (R01130, EC 1.1.1.205). Catalysed by IMP dehydrogenase: guaB_1 (Pla110_45900).
2) Xanthosine 5'-phosphate => GMP. ATP + Xanthosine 5'-phosphate + Ammonia <=> AMP + Diphosphate + GMP (R01230, EC 6.3.5.2). Catalysed by GMP synthase (glutamine-hydrolysing): guaA_1 (Pla110_31830), guaA_2 (Pla110_34550). Alternatively: ATP + Xanthosine 5'-phosphate + L-Glutamine + H2O <=> AMP + Diphosphate + GMP + L-Glutamate (R01231, EC 6.3.5.2). Catalysed by GMP synthase (glutamine-hydrolysing): guaA_1, guaA_2.
3) GMP <=> GDP. ATP + GMP <=> ADP + GDP (R00332, EC 2.7.4.8). Catalysed by guanylate kinase: gmk (Pla110_15530).
4) GDP <=> GTP. ATP + GDP <=> ADP + GTP (R00330, EC 2.7.4.6). Catalysed by nucleoside-diphosphate kinase: ndk (Pla110_16140).

Reaction sequence 3:
1) IMP => N6-(1,2-Dicarboxyethyl)-AMP. GTP + IMP + L-Aspartate <=> GDP + Orthophosphate + N6-(1,2-Dicarboxyethyl)-AMP (R01135, EC 6.3.4.4). Catalysed by adenylosuccinate synthase: purA (Pla110_14360).
2) N6-(1,2-Dicarboxyethyl)-AMP => AMP. N6-(1,2-Dicarboxyethyl)-AMP <=> Fumarate + AMP (R01083, EC 4.3.2.2). Catalysed by adenylosuccinate lyase: purB.
3) AMP <=> ADP. ATP + AMP <=> 2 ADP (R00127, EC 2.7.4.3). Catalysed by adenylate kinase: adk (Pla110_39030).
4) ADP <=> ATP. ATP + NDP <=> ADP + Nucleoside triphosphate (R00331, EC 2.7.4.6). Catalysed by nucleoside-diphosphate kinase: ndk.

Reaction sequence 4:
1) ADP => dADP. dADP + Thioredoxin disulfide + H2O <=> Thioredoxin + ADP (R02017, EC 1.17.4.1). Catalysed by ribonucleoside-diphosphate reductase alpha chain: nrdJ (Pla110_10290).
2) dADP <=> dATP. ATP + dADP <=> ADP + dATP (R01137, EC 2.7.4.6). Catalysed by nucleoside-diphosphate kinase: ndk.
3) New starting compound: GDP => dGDP. dGDP + Thioredoxin disulfide + H2O <=> GDP + Thioredoxin (R02019, EC 1.17.4.1). Catalysed by ribonucleoside-diphosphate reductase alpha chain: nrdJ.
4) dGDP <=> dGTP. ATP + dGDP <=> ADP + dGTP (R01857, EC 2.7.4.6). Catalysed by nucleoside-diphosphate kinase: ndk.
5) New starting compound: CDP => dCDP. dCDP + Thioredoxin disulfide + H2O <=> Thioredoxin + CDP (R02024, EC 1.17.4.1). Catalysed by ribonucleoside-diphosphate reductase alpha chain: nrdJ.
6) dCDP => dCTP. ATP + dCDP <=> ADP + dCTP (R02326, EC 2.7.4.6). Catalysed by nucleoside-diphosphate kinase: ndk.
7) New starting compound: UDP => dUDP. dUDP + Thioredoxin disulfide + H2O <=> Thioredoxin + UDP (R02018, EC 1.17.4.1). Catalysed by ribonucleoside-diphosphate reductase alpha chain: nrdJ.
8) dUDP => dUTP. ATP + dUDP <=> ADP + dUTP (R02331, EC 2.7.4.6). Catalysed by nucleoside-diphosphate kinase: ndk.

Reaction sequence 5 (genes listed for only part of it):
1) GMP => Guanosine. GMP + H2O <=> Guanosine + Orthophosphate (R01227, EC 3.1.3.5). Catalysed by 5'-nucleotidase: yutF (Pla110_07890); 5'/3'-nucleotidase: surE_1 (Pla110_30410), surE_2 (Pla110_33490).
2) Guanosine <=> Guanine. Guanosine + Orthophosphate <=> Guanine + alpha-D-Ribose 1-phosphate (R02147, EC 2.4.2.1). Catalysed by purine-nucleoside phosphorylase: punA (Pla110_13880).
3) Guanine => Xanthine. Reaction R01676.
4) Xanthine => Urate. Reaction R02103 or R02107.

Further reactions:
* IMP => Inosine. IMP + H2O <=> Inosine + Orthophosphate (R01126, EC 3.1.3.5). Catalysed by 5'-nucleotidase: yutF; 5'/3'-nucleotidase: surE_1, surE_2.
* AMP => Adenosine. AMP + H2O <=> Adenosine + Orthophosphate (R00183, EC 3.1.3.5). Catalysed by 5'-nucleotidase: yutF; 5'/3'-nucleotidase: surE_1, surE_2.
* Inosine <=> Hypoxanthine. Inosine + Orthophosphate <=> Hypoxanthine + alpha-D-Ribose 1-phosphate (R01863, EC 2.4.2.1). Catalysed by purine-nucleoside phosphorylase: punA.
* D-Ribose 5-phosphate => 5-Phospho-alpha-D-ribose 1-diphosphate. ATP + D-Ribose 5-phosphate <=> AMP + 5-Phospho-alpha-D-ribose 1-diphosphate (R01049, EC 2.7.6.1). Catalysed by ribose-phosphate pyrophosphokinase: prs_1 (Pla110_02670), prs_2 (Pla110_09820).
* 1-(5'-Phosphoribosyl)-5-amino-4-imidazolecarboxamide <=> 5-Amino-4-imidazolecarboxyamide. 1-(5'-Phosphoribosyl)-5-amino-4-imidazolecarboxamide + Diphosphate <=> 5-Amino-4-imidazolecarboxyamide + 5-Phospho-alpha-D-ribose 1-diphosphate (R04378, EC 2.4.2.7). Catalysed by adenine phosphoribosyltransferase: apt (Pla110_03630).
* Hypoxanthine => IMP. IMP + Diphosphate <=> Hypoxanthine + 5-Phospho-alpha-D-ribose 1-diphosphate (R01132, EC 2.4.2.8). Catalysed by hypoxanthine phosphoribosyltransferase: hpt (Pla110_36580).
* Adenine <=> Deoxyadenosine. Deoxyadenosine + Orthophosphate <=> Adenine + 2-Deoxy-D-ribose 1-phosphate (R02557, EC 2.4.2.1). Catalysed by purine-nucleoside phosphorylase: punA.
* dAMP <=> dADP. ATP + dAMP <=> ADP + dADP (R01547, EC 2.7.4.3). Catalysed by adenylate kinase: adk.
* dAMP <=> Deoxyadenosine. dAMP + H2O <=> Deoxyadenosine + Orthophosphate (R02088, EC 3.1.3.5, 3.1.3.89). Catalysed by 5'-nucleotidase: yutF; 5'/3'-nucleotidase: surE_1, surE_2; 5'-nucleotidase: Pla110_44000.
* Deoxyinosine <=> Hypoxanthine. Deoxyinosine + Orthophosphate <=> Hypoxanthine + 2-Deoxy-D-ribose 1-phosphate (R02748, EC 2.4.2.1). Catalysed by purine-nucleoside phosphorylase: punA.
* AMP <=> Adenine. AMP + Diphosphate <=> Adenine + 5-Phospho-alpha-D-ribose 1-diphosphate (R00190, EC 2.4.2.7). Catalysed by adenine phosphoribosyltransferase: apt.
* Adenosine <=> Adenine. Adenosine + Orthophosphate <=> Adenine + alpha-D-Ribose 1-phosphate (R01561, EC 2.4.2.1). Catalysed by purine-nucleoside phosphorylase: punA.
* Xanthine => Xanthosine 5'-phosphate. Xanthosine 5'-phosphate + Diphosphate <=> Xanthine + 5-Phospho-alpha-D-ribose 1-diphosphate (R02142, EC 2.4.2.8). Catalysed by hypoxanthine phosphoribosyltransferase: hpt.
* Xanthosine 5'-phosphate => Xanthosine. Xanthosine 5'-phosphate + H2O <=> Xanthosine + Orthophosphate (R02719, EC 3.1.3.5). Catalysed by 5'-nucleotidase: yutF; 5'/3'-nucleotidase: surE_1, surE_2.
* Xanthosine <=> Xanthine. Xanthosine + Orthophosphate <=> Xanthine + alpha-D-Ribose 1-phosphate (R02297, EC 2.4.2.1). Catalysed by purine-nucleoside phosphorylase: punA.
* ADP => P1,P4-Bis(5'-adenosyl)tetraphosphate. ADP + ATP <=> Orthophosphate + P1,P4-Bis(5'-adenosyl)tetraphosphate (R00126, EC 2.7.7.53). Catalysed by ATP adenylyltransferase: Pla110_31930.
* ATP => AMP. ATP + H2O <=> AMP + Diphosphate (R00087, EC 3.6.1.9). Catalysed by nucleoside triphosphate diphosphatase: mazG (Pla110_02100).
* ATP => 3',5'-Cyclic AMP. ATP <=> 3',5'-Cyclic AMP + Diphosphate (R00089, EC 4.6.1.1). Catalysed by adenylate cyclase: cyaA_1 (Pla110_21100), cyaA_2 (Pla110_23030), cyaA_3 (Pla110_30450); adenylate cyclase, class 2: Pla110_16470.
* Guanine => GMP. GMP + Diphosphate <=> Guanine + 5-Phospho-alpha-D-ribose 1-diphosphate (R01229, EC 2.4.2.8). Catalysed by hypoxanthine phosphoribosyltransferase: hpt.
* dGTP => dGMP. dGTP + H2O <=> dGMP + Diphosphate (R01855, EC 3.6.1.-). Catalysed by XTP/dITP diphosphohydrolase: Pla110_37670.
* dGMP <=> Deoxyguanosine. dGMP + H2O <=> Deoxyguanosine + Orthophosphate (R01968, EC 3.1.3.5, 3.1.3.89). Catalysed by 5'-nucleotidase: yutF; 5'/3'-nucleotidase: surE_1, surE_2; 5'-nucleotidase: Pla110_44000.
* dGMP <=> dGDP. ATP + dGMP <=> ADP + dGDP (R02090, EC 2.7.4.8). Catalysed by guanylate kinase: gmk.
* N6-Succino-2-amino-2'-deoxyadenylate => dZMP. N6-Succino-2-amino-2'-deoxyadenylate <=> dZMP + Fumarate (R12851, EC 4.3.2.2). Catalysed by adenylosuccinate lyase: purB.
* dZMP => dZDP. dZMP + ATP <=> dZDP + ADP (R12852, EC 2.7.4.8). Catalysed by guanylate kinase: gmk.
* dZDP => dZTP. dZDP + ATP <=> dZTP + ADP (R12853, EC 2.7.4.6). Catalysed by nucleoside-diphosphate kinase: ndk.
* Deoxyguanosine <=> Guanine. Deoxyguanosine + Orthophosphate <=> Guanine + 2-Deoxy-D-ribose 1-phosphate (R01969, EC 2.4.2.1). Catalysed by purine-nucleoside phosphorylase: punA.
* dGTP => Deoxyguanosine. dGTP + H2O <=> Deoxyguanosine + Triphosphate (R01856, EC 3.1.5.1). Catalysed by dGTPase: dgt (Pla110_43060).
* GTP => GMP. GTP + H2O <=> GMP + Diphosphate (R00426, EC 3.6.1.9). Catalysed by nucleoside triphosphate diphosphatase: mazG.
* Guanosine 3'-diphosphate 5'-triphosphate <=> Guanosine 3',5'-bis(diphosphate). Guanosine 3'-diphosphate 5'-triphosphate + H2O <=> Guanosine 3',5'-bis(diphosphate) + Orthophosphate (R03409, EC 3.6.1.11, 3.6.1.40). Catalysed by exopolyphosphatase / guanosine-5'-triphosphate,3'-diphosphate pyrophosphatase: ppx (Pla110_26420).
* GTP => 3',5'-Cyclic GMP. GTP <=> 3',5'-Cyclic GMP + Diphosphate (R00434, EC 4.6.1.1). Catalysed by adenylate cyclase: cyaA_1, cyaA_2, cyaA_3; adenylate cyclase, class 2: Pla110_16470.
* IDP <=> ITP. ATP + IDP <=> ADP + ITP (R00722, EC 2.7.4.6). Catalysed by nucleoside-diphosphate kinase: ndk.
* ITP => IMP. ITP + H2O <=> IMP + Diphosphate (R00720, EC 3.6.1.66). Catalysed by XTP/dITP diphosphohydrolase: Pla110_37670; nucleoside triphosphate diphosphatase: mazG.
* ADP-ribose => D-Ribose 5-phosphate. ADP-ribose + H2O <=> AMP + D-Ribose 5-phosphate (R01054, EC 3.6.1.13, 3.6.1.-). Catalysed by ADP-ribose diphosphatase: nudF (Pla110_21850).
* alpha-D-Ribose 1-phosphate <=> D-Ribose 5-phosphate (R01057, EC 5.4.2.2). Catalysed by phosphoglucomutase: pgcA (Pla110_36310).
* XTP => Xanthosine 5'-phosphate. XTP + H2O <=> Xanthosine 5'-phosphate + Diphosphate (R02720, EC 3.6.1.66). Catalysed by XTP/dITP diphosphohydrolase: Pla110_37670.
* dIDP <=> dITP. ATP + dIDP <=> ADP + dITP (R03530, EC 2.7.4.6). Catalysed by nucleoside-diphosphate kinase: ndk.
* dITP => 2'-Deoxyinosine 5'-phosphate. dITP + H2O <=> 2'-Deoxyinosine 5'-phosphate + Diphosphate (R03531, EC 3.6.1.66). Catalysed by XTP/dITP diphosphohydrolase: Pla110_37670.
* 3'-AMP => Adenosine. 3'-AMP + H2O <=> Adenosine + Orthophosphate (R01562, EC 3.1.3.6). Catalysed by 5'/3'-nucleotidase: surE_1, surE_2.
* Guanosine 3'-phosphate => Guanosine. Guanosine 3'-phosphate + H2O <=> Guanosine + Orthophosphate (R02148, EC 3.1.3.6). Catalysed by 5'/3'-nucleotidase: surE_1, surE_2.
* Sulfate => Adenylyl sulfate. ATP + Sulfate <=> Diphosphate + Adenylyl sulfate (R00529, EC 2.7.7.4). Catalysed by sulfate adenylyltransferase: sat (Pla110_34390).
* Adenylyl sulfate => 3'-Phosphoadenylyl sulfate. ATP + Adenylyl sulfate <=> ADP + 3'-Phosphoadenylyl sulfate (R00509, EC 2.7.1.25). Catalysed by adenylylsulfate kinase: cysC (Pla110_26250).
* Adenylyl sulfate => P1,P4-Bis(5'-adenosyl)tetraphosphate. Adenylyl sulfate + ATP <=> Sulfate + P1,P4-Bis(5'-adenosyl)tetraphosphate (R01618, EC 2.7.7.53). Catalysed by ATP adenylyltransferase: Pla110_31930.

This pathway is Purine metabolism - Polystyrenella longa.
KEGG pathway plon00230
Class: Metabolism > Nucleotide metabolism

Modules complete in this genome:
* De novo purine biosynthesis, PRPP + glutamine => IMP (M00048)
* Adenine ribonucleotide biosynthesis, IMP => ADP,ATP (M00049)
* Guanine ribonucleotide biosynthesis, IMP => GDP,GTP (M00050)
* PRPP biosynthesis, ribose-5P => PRPP (M00005)
